Adenosylcobalamin biosynthesis in Prosthecochloris marina

Class: Cofactor biosynthesis. Proteins placed by automatic annotation (unreviewed entries).

Sub-pathway: cob(II)yrinate a,c-diamide from sirohydrochlorin (anaerobic route)
Step 6 of 10: cobalt-precorrin-5B (C(1))-methyltransferase (EC 2.1.1.195). Genes: cbiD (CR164_01595, A0A317TBU8)
  Co-precorrin-5B + S-adenosyl-L-methionine = Co-precorrin-6A + S-adenosyl-L-homocysteine [RHEA:26285]
Step 10 of 10: cobyrinate a,c-diamide synthase (glutamine-hydrolyzing) (EC 6.3.5.11). Genes: cbiA (CR164_01535, A0A317T9L0)
  cob(II)yrinate + 2 L-glutamine + 2 ATP + 2 H2O = cob(II)yrinate a,c diamide + 2 L-glutamate + 2 ADP + 2 phosphate + 2 H(+) [RHEA:26289]

Sub-pathway: adenosylcobalamin from cob(II)yrinate a,c-diamide
Step 2 of 7: corrinoid adenosyltransferase (EC 2.5.1.17). Genes: CR164_01420 (A0A317TB88)
  2 cob(II)yrinate a,c diamide + reduced [electron-transfer flavoprotein] + 2 ATP = 2 adenosylcob(III)yrinate a,c-diamide + 2 triphosphate + oxidized [electron-transfer flavoprotein] + 3 H(+) [RHEA:11528]
  2 cob(II)alamin + reduced [electron-transfer flavoprotein] + 2 ATP = 2 adenosylcob(III)alamin + 2 triphosphate + oxidized [electron-transfer flavoprotein] + 3 H(+) [RHEA:28671]
Step 5 of 7: adenosylcobinamide-phosphate guanylyltransferase (EC 2.7.7.62); adenosylcobinamide kinase (EC 2.7.1.156). Genes: CR164_01325 (A0A317T902)
  adenosylcob(III)inamide phosphate + GTP + H(+) = adenosylcob(III)inamide-GDP + diphosphate [RHEA:22712]
  adenosylcob(III)inamide + GTP = adenosylcob(III)inamide phosphate + GDP + H(+) [RHEA:15765]
  adenosylcob(III)inamide + ATP = adenosylcob(III)inamide phosphate + ADP + H(+) [RHEA:15769]
Step 7 of 7: adenosylcobinamide-GDP ribazoletransferase (EC 2.7.8.26). Genes: cobS (CR164_01310, A0A317TBS1)
  alpha-ribazole + adenosylcob(III)inamide-GDP = adenosylcob(III)alamin + GMP + H(+) [RHEA:16049]
  alpha-ribazole 5'-phosphate + adenosylcob(III)inamide-GDP = adenosylcob(III)alamin 5'-phosphate + GMP + H(+) [RHEA:23560]

Not placed at a step:
Member: threonine-phosphate decarboxylase (EC 4.1.1.81). Genes: CR164_01440 (A0A317T9Z2)
  O-phospho-L-threonine + H(+) = (R)-1-aminopropan-2-yl phosphate + CO2 [RHEA:11492]
Other members. Genes: cobJ (CR164_01615, A0A317T954), cobD (CR164_01435, A0A317T9V8), CR164_01610 (A0A317T9X3), cobI (CR164_01620, A0A317TA07), cobM (CR164_01605, A0A317TA81), cobK (CR164_01600, A0A317TBA8), cobQ (CR164_01445, A0A317TC24)
